Francisella tularensis subsp. holarctica 12T0052
================================================

Carbohydrate-active enzymes of this genome, by CAZy family (locus or protein name [GenBank protein]).
Taxonomy ID: 119857
Lineage: cellular organisms; Bacteria; Pseudomonadati; Pseudomonadota; Gammaproteobacteria; Thiotrichales; Francisellaceae; Francisella; Francisella tularensis
Glycoside Hydrolases (GH) in 17 proteins; GlycosylTransferases (GT) in 20 proteins; Carbohydrate Esterases (CE) in 2 proteins; Auxiliary Activitys (AA) in 1 proteins; Carbohydrate-Binding Modules (CBM) in 5 proteins

GH3
  HHA28_02760 [QYN72287.1]
  HHA28_06325 [QYN72831.1]
GH18
  HHA28_08815 [QYN73213.1]
  HHA28_08030 (fragment) [QYN73090.1]
GH18+CBM5+CBM5
  HHA28_07475 [QYN73001.1]
GH20
  HHA28_04350 (fragment) [QYN72533.1]
GH23
  HHA28_02365 [QYN72223.1]
GH32
  HHA28_00250 [QYN71892.1]
GH33
  HHA28_02360 [QYN72222.1]
GH73
  HHA28_03530 [QYN72407.1]
GH77
  HHA28_02480 (MalQ) [QYN72242.1]
GH102
  HHA28_05895 [QYN72764.1]
GHnc
  HHA28_04915 [QYN72625.1]
  HHA28_05190 [QYN72660.1]
GT2
  HHA28_07915 [QYN73072.1]
  HHA28_03160 [QYN72345.1]
  HHA28_03060 [QYN72333.1]
  HHA28_08315 [QYN73133.1]
  HHA28_07035 [QYN72933.1]
  HHA28_07030 [QYN72932.1]
GT4
  HHA28_03035 [QYN72328.1]
  HHA28_07060 [QYN72938.1]
  HHA28_03015 [QYN72325.1]
  HHA28_03585 [QYN72416.1]
  HHA28_07025 [QYN72931.1]
GT5
  HHA28_02470 (GlgA) [QYN72240.1]
GT8
  HHA28_03575 (fragment) [QYN72414.1]
GT19
  HHA28_02745 (LpxB) [QYN72284.1]
GT28
  HHA28_06940 (MurG) [QYN72920.1]
GT30
  HHA28_02785 (WaaA) [QYN72291.1]
GT35
  HHA28_02475 [QYN72241.1]
GT83
  HHA28_07900 [QYN73070.1]
GT119
  HHA28_07925 (FtsW) [QYN73074.1]
GT121
  HHA28_03570 [QYN72413.1]
CE9
  HHA28_03950 (NagA) [QYN72471.1]
CE11
  HHA28_09330 [QYN73295.1]
AA10+CBM5
  HHA28_06925 (fragment) [QYN72917.1]
CBM48+GH13
  HHA28_02455 (GlgB) [QYN72237.1]
  HHA28_02450 (PulA) [QYN72236.1]
CBM73+GH18
  HHA28_00430 [QYN71921.1]